Target: Rps29
Organism: Mus musculus (translated from human by orthology)
Identifier: P62274
Protein name: Small ribosomal subunit protein uS14

Regulation collected from pathway and interaction resources:
Signalling regulators without a cited paper, each activates Rps29: Eif1, Eif1a, Eif1ax, Eif2s2, Eif5, Eif5b, Eif6, Rps6kb1 [Wang]
Binding partners, no direction known: Rps10 [HINT, Wang; PMID 23636399, 25901680, 25957688, 26155016, 27665925, 28723557, 28732596, 29143818, 29401259, 29875412, 31080011, 31160784, 32268098, 32680882, 32687489, 32744497, 32883864, 32908316, 32995777, 33009412, 33208940, 33289941, 33908345, 35489072, 35732735, 36259929, 36951107, 37020024, 37733586, 37802027, 37992713, 38227611, 38287194, 38641729]; Rps11 [HINT, Wang; PMID 20951136, 35271311]; Rps15 [HINT, Wang; PMID 26155016, 28732596, 29875412, 31160784, 32680882, 33009412, 33208940, 33289941, 33908345, 35489072, 36259929, 37020024, 37802027, 38227611, 38641729]; Rps16 [HINT, Wang; PMID 29401259, 31080011, 32268098, 33009412, 33908345]; Rps20 [HINT, Wang; PMID 23636399, 25901680, 25957688, 26155016, 27665925, 28723557, 28732596, 29143818, 29401259, 29875412, 31080011, 31160784, 32268098, 32680882, 32687489, 32744497, 32883864, 32908316, 32995777, 33009412, 33208940, 33289941, 33908345, 35489072, 35732735, 36259929, 36951107, 37020024, 37733586, 37802027, 37992713, 38227611, 38287194, 38641729]; Rps27a [HINT, Wang; PMID 29401259]; Rps3 [HINT, Wang; PMID 23636399, 25901680, 25957688, 26155016, 27665925, 28723557, 28732596, 29143818, 29401259, 29875412, 31080011, 31160784, 32268098, 32680882, 32687489, 32744497, 32883864, 32908316, 32995777, 33009412, 33208940, 33289941, 33908345, 35489072, 35732735, 36259929, 36951107, 37020024, 37733586, 37802027, 37992713, 38227611, 38287194, 38641729]